A KEGG organism pathway
Organism: Spiroplasma culicicola (Prokaryotes > Bacteria > Mycoplasmatota > Spiroplasma)
Derived from the reference map by orthology, which does not show that the pathway is active here.

## Reactions
- D-Fructose 6-phosphate <=> D-Mannose 6-phosphate. D-Mannose 6-phosphate <=> D-Fructose 6-phosphate (R00772, EC 5.3.1.8). Catalysed by mannose-6-phosphate isomerase: manA (SCULI_v1c01050).
- D-Fructose 6-phosphate => D-Fructose 1,6-bisphosphate. ATP + D-Fructose 6-phosphate <=> ADP + D-Fructose 1,6-bisphosphate (R00756, EC 2.7.1.11). Catalysed by 6-phosphofructokinase 1: pfkA (SCULI_v1c02340).
- D-Fructose 1,6-bisphosphate => D-Fructose 6-phosphate. D-Fructose 1,6-bisphosphate + H2O <=> D-Fructose 6-phosphate + Orthophosphate (R00762, EC 3.1.3.11). Catalysed by fructose-1,6-bisphosphatase II: glpX (SCULI_v1c03100).
- D-Fructose 1,6-bisphosphate <=> D-Glyceraldehyde 3-phosphate. D-Fructose 1,6-bisphosphate <=> Glycerone phosphate + D-Glyceraldehyde 3-phosphate (R01068, EC 4.1.2.13). Catalysed by fructose-bisphosphate aldolase, class II: gatY-kbaY (SCULI_v1c06800), fbaA (SCULI_v1c10340).
- D-Glyceraldehyde 3-phosphate <=> Glycerone phosphate (R01015, EC 5.3.1.1). Catalysed by triosephosphate isomerase (TIM): tpiA (SCULI_v1c01980).
- D-Fructose 1-phosphate <=> Glycerone phosphate + D-Glyceraldehyde (R02568, EC 4.1.2.13). Catalysed by fructose-bisphosphate aldolase, class II: gatY-kbaY, fbaA.
- D-Fructose 1-phosphate => D-Fructose 1,6-bisphosphate. ATP + D-Fructose 1-phosphate <=> ADP + D-Fructose 1,6-bisphosphate (R13203, EC 2.7.1.56). Catalysed by 1-phosphofructokinase: fruK (SCULI_v1c04850).
- D-Fructose => D-Fructose 1-phosphate. Protein N(pi)-phospho-L-histidine + D-Fructose <=> Protein histidine + D-Fructose 1-phosphate (R03232, EC 2.7.1.202). Catalysed by fructose PTS system EIIA component: fruB (SCULI_v1c09120); fructose PTS system EIIBC or EIIC component: fruA1 (SCULI_v1c01060), mngA (SCULI_v1c04380), fruA2 (SCULI_v1c04860).
- D-Allose 6-phosphate <=> D-Allulose 6-phosphate (R09030, EC 5.3.1.6). Catalysed by ribose 5-phosphate isomerase B: rpiB (SCULI_v1c00520).

Name of this pathway: Fructose and mannose metabolism - Spiroplasma culicicola
KEGG pathway scq00051
Class: Metabolism > Carbohydrate metabolism
